S-adenosyl-L-methionine biosynthesis in Rhynchophorus ferrugineus

Class: Amino-acid biosynthesis. Proteins placed by automatic annotation (unreviewed entries).

Sub-pathway: S-adenosyl-L-methionine from L-methionine
Step 1 of 1: methionine adenosyltransferase (EC 2.5.1.6). Genes: GWI33_004433 (A0A834IIW6)
  L-methionine + ATP + H2O = S-adenosyl-L-methionine + phosphate + diphosphate [RHEA:21080]
